Organism: Bifidobacterium scaligerum. Proteins placed by automatic annotation (unreviewed entries).

Sub-pathway: L-tryptophan from chorismate
Step 1 of 5: anthranilate synthase (EC 4.1.3.27). Genes: trpE (CUU80_02770, A0A2M9HTC6)
  chorismate + L-glutamine = anthranilate + pyruvate + L-glutamate + H(+) [RHEA:21732]
Step 2 of 5: anthranilate phosphoribosyltransferase (EC 2.4.2.18). Genes: trpD (CUU80_00740, A0A2M9HSB6)
  N-(5-phospho-beta-D-ribosyl)anthranilate + diphosphate = 5-phospho-alpha-D-ribose 1-diphosphate + anthranilate [RHEA:11768]
Step 5 of 5: tryptophan synthase (EC 4.2.1.20). Genes: trpA (CUU80_02105, A0A2M9HT17)
  (1S,2R)-1-C-(indol-3-yl)glycerol 3-phosphate + L-serine = D-glyceraldehyde 3-phosphate + L-tryptophan + H2O [RHEA:10532]
Step 5 of 5: tryptophan synthase (EC 4.2.1.20); indole-3-glycerol-phosphate synthase (EC 4.1.1.48). Genes: trpC (CUU80_02100, A0A2M9HT28)
  (1S,2R)-1-C-(indol-3-yl)glycerol 3-phosphate + L-serine = D-glyceraldehyde 3-phosphate + L-tryptophan + H2O [RHEA:10532]
  1-(2-carboxyphenylamino)-1-deoxy-D-ribulose 5-phosphate + H(+) = (1S,2R)-1-C-(indol-3-yl)glycerol 3-phosphate + CO2 + H2O [RHEA:23476]

Pathway: L-tryptophan biosynthesis (amino-acid biosynthesis) in Bifidobacterium scaligerum.
